L-proline biosynthesis in Pseudescherichia vulneris NBRC 102420

Class: Amino-acid biosynthesis. Proteins placed by automatic annotation (unreviewed entries).

Sub-pathway: L-glutamate 5-semialdehyde from L-glutamate
Step 1 of 2: glutamate 5-kinase (EC 2.7.2.11). Genes: proB (EV102420_31_00420, A0A090V5M2)
  L-glutamate + ATP = L-glutamyl 5-phosphate + ADP [RHEA:14877]
Step 2 of 2: glutamate-5-semialdehyde dehydrogenase (EC 1.2.1.41). Genes: proA (EV102420_31_00410, A0A090VA54)
  L-glutamate 5-semialdehyde + phosphate + NADP(+) = L-glutamyl 5-phosphate + NADPH + H(+) [RHEA:19541]

Sub-pathway: L-proline from L-glutamate 5-semialdehyde
Step 1 of 1: pyrroline-5-carboxylate reductase (EC 1.5.1.2). Genes: proC (EV102420_12_00130, A0A090VTM7)
  L-proline + NADP(+) = (S)-1-pyrroline-5-carboxylate + NADPH + 2 H(+) [RHEA:14109]
  L-proline + NAD(+) = (S)-1-pyrroline-5-carboxylate + NADH + 2 H(+) [RHEA:14105]
